# RNA biosynthesis > DNA-dependent RNA polymerase (Pol) complexes > Pol II catalytic components

Organism: Micromonas commoda
Source: MapMan bin assignment (PLAZA 5.0)

RNA biosynthesis > DNA-dependent RNA polymerase (Pol) complexes > Pol II catalytic components > subunit 1 (1):
MCO15G374

RNA biosynthesis > DNA-dependent RNA polymerase (Pol) complexes > Pol II catalytic components > subunit 2 (1):
MCO09G805

Identifier: 15.1.2
Parent bin: RNA biosynthesis > DNA-dependent RNA polymerase (Pol) complexes
Child terms with annotated genes: RNA biosynthesis > DNA-dependent RNA polymerase (Pol) complexes > Pol II catalytic components > subunit 1 (1); RNA biosynthesis > DNA-dependent RNA polymerase (Pol) complexes > Pol II catalytic components > subunit 2 (1)
